A KEGG organism pathway
Organism: Pseudodesulfovibrio thermohalotolerans (Prokaryotes > Bacteria > Thermodesulfobacteriota > Pseudodesulfovibrio)
The steps and any description are KEGG's general ones. This genome's genes are matched to them by orthology.
Only part of this genome's gene assignments is listed here.

## Reaction sequence 1
Step 1: L-Serine <=> O-Acetyl-L-serine. L-Serine + Acetyl-CoA <=> O-Acetyl-L-serine + CoA (R00586, EC 2.3.1.30). Catalysed by serine O-acetyltransferase: LF599_08580.
Step 2: O-Acetyl-L-serine + Hydrogen sulfide => L-Cysteine. O-Acetyl-L-serine + Hydrogen sulfide <=> L-Cysteine + Acetate (R00897, EC 2.5.1.47). Catalysed by cysteine synthase: cysK (LF599_08585), LF599_14070.

## Reaction sequence 2 (genes listed for only part of it)
Step 1: L-Aspartate => 4-Phospho-L-aspartate. ATP + L-Aspartate <=> ADP + 4-Phospho-L-aspartate (R00480, EC 2.7.2.4). Catalysed by aspartate kinase: LF599_08390.
Step 2: 4-Phospho-L-aspartate => L-Aspartate 4-semialdehyde. L-Aspartate 4-semialdehyde + Orthophosphate + NADP+ <=> 4-Phospho-L-aspartate + NADPH + H+ (R02291, EC 1.2.1.11). Catalysed by aspartate-semialdehyde dehydrogenase: LF599_10740.
Step 3: L-Aspartate 4-semialdehyde <=> L-Homoserine. L-Homoserine + NAD+ <=> L-Aspartate 4-semialdehyde + NADH + H+ (R01773, EC 1.1.1.3). Catalysed by homoserine dehydrogenase: LF599_10020. Alternatively: L-Homoserine + NADP+ <=> L-Aspartate 4-semialdehyde + NADPH + H+ (R01775, EC 1.1.1.3). Catalysed by homoserine dehydrogenase: LF599_10020.
Step 4: L-Homoserine <=> O-Succinyl-L-homoserine. Succinyl-CoA + L-Homoserine <=> CoA + O-Succinyl-L-homoserine (R01777, EC 2.3.1.46). Catalysed by homoserine O-acetyltransferase/O-succinyltransferase: LF599_01015.
Step 5: O-Succinyl-L-homoserine => L-Cystathionine. Reaction R03260.
Step 6: From the product of step 3: L-Homoserine => O-Phospho-L-homoserine. Reaction R01771.
Step 7: O-Phospho-L-homoserine => L-Cystathionine. Reaction R13363.
Step 8: L-Cystathionine => L-Homocysteine. Reaction R01286.
Step 9: L-Homocysteine => L-Methionine. 5-Methyltetrahydrofolate + L-Homocysteine <=> Tetrahydrofolate + L-Methionine (R00946, EC 2.1.1.13). Catalysed by 5-methyltetrahydrofolate--homocysteine methyltransferase: LF599_01125. Alternatively: 5-Methyltetrahydropteroyltri-L-glutamate + L-Homocysteine <=> Tetrahydropteroyltri-L-glutamate + L-Methionine (R04405, EC 2.1.1.14). Catalysed by 5-methyltetrahydropteroyltriglutamate--homocysteine methyltransferase: metE (LF599_07305).

## Reaction sequence 3 (genes listed for only part of it)
Step 1: L-Methionine => S-Adenosyl-L-methionine. Orthophosphate + Diphosphate + S-Adenosyl-L-methionine <=> ATP + L-Methionine + H2O (R00177, EC 2.5.1.6). Catalysed by S-adenosylmethionine synthetase: metK (LF599_04840).
Step 2: S-Adenosyl-L-methionine => S-Adenosyl-L-homocysteine. S-Adenosyl-L-methionine + DNA cytosine <=> S-Adenosyl-L-homocysteine + 5-Methylcytosine in DNA (R04858, EC 2.1.1.37). Catalysed by DNA (cytosine-5)-methyltransferase 1: LF599_14545.
Step 3: S-Adenosyl-L-homocysteine => L-Homocysteine. S-Adenosyl-L-homocysteine + H2O <=> Adenosine + L-Homocysteine (R00192, EC 3.13.2.1). Catalysed by adenosylhomocysteinase: ahcY (LF599_14475).
Step 4: L-Serine + L-Homocysteine => L-Cystathionine. Reaction R01290.

## Further reactions
5'-Methylthioadenosine => S-Methyl-5-thio-D-ribose 1-phosphate. 5'-Methylthioadenosine + Orthophosphate <=> Adenine + S-Methyl-5-thio-D-ribose 1-phosphate (R01402, EC 2.4.2.28). Catalysed by 5'-methylthioadenosine phosphorylase: mtnP (LF599_09745); purine-nucleoside/S-methyl-5'-thioadenosine phosphorylase / adenosine deaminase: LF599_01675.
S-Methyl-5-thio-D-ribose 1-phosphate <=> S-Methyl-5-thio-D-ribulose 1-phosphate (R04420, EC 5.3.1.23). Catalysed by methylthioribose-1-phosphate isomerase: mtnA (LF599_06480).
Methanethiol => L-Methionine. O-Acetyl-L-homoserine + Methanethiol <=> L-Methionine + Acetate (R00651, EC 2.5.1.49). Catalysed by O-acetylhomoserine (thiol)-lyase: LF599_08325.
5'-Methylthioadenosine => 5'-S-Methyl-5'-thioinosine. 5'-Methylthioadenosine + H2O <=> 5'-S-Methyl-5'-thioinosine + Ammonia (R09660, EC 3.5.4.31). Catalysed by 5-methylthioadenosine/S-adenosylhomocysteine deaminase: LF599_09750.
L-Aspartate 4-semialdehyde => L-Homocysteine. Hydrogen sulfide + L-Aspartate 4-semialdehyde + 2 Reduced ferredoxin + 2 H+ <=> L-Homocysteine + H2O + 2 Oxidized ferredoxin (R12505, EC 2.8.1.16). Catalysed by L-aspartate semialdehyde sulfurtransferase: LF599_00085.
S-Inosyl-L-homocysteine => S-Adenosyl-L-homocysteine. S-Adenosyl-L-homocysteine + H2O <=> S-Inosyl-L-homocysteine + Ammonia (R00193, EC 3.5.4.28). Catalysed by 5-methylthioadenosine/S-adenosylhomocysteine deaminase: LF599_09750.
L-Homoserine => O-Acetyl-L-homoserine. Acetyl-CoA + L-Homoserine <=> CoA + O-Acetyl-L-homoserine (R01776, EC 2.3.1.31). Catalysed by homoserine O-acetyltransferase/O-succinyltransferase: LF599_01015.
O-Acetyl-L-homoserine => L-Homocysteine. O-Acetyl-L-homoserine + Hydrogen sulfide <=> L-Homocysteine + Acetate (R01287, EC 2.5.1.49). Catalysed by O-acetylhomoserine (thiol)-lyase: LF599_08325.
O-Acetyl-L-homoserine => L-Homocysteine. O-Acetyl-L-homoserine + Thiosulfate + Thioredoxin + H+ <=> L-Homocysteine + Sulfite + Thioredoxin disulfide + Acetate (R02026). Catalysed by O-acetylhomoserine (thiol)-lyase: LF599_08325.
2-Oxobutanoate <=> (S)-2-Aminobutanoate. (S)-2-Aminobutanoate + 2-Oxoglutarate <=> 2-Oxobutanoate + L-Glutamate (R10991, EC 2.6.1.42). Catalysed by branched-chain amino acid aminotransferase: LF599_10010, LF599_10735.
3-Sulfino-L-alanine => 3-Sulfinylpyruvate. 3-Sulfino-L-alanine + 2-Oxoglutarate <=> 3-Sulfinylpyruvate + L-Glutamate (R02619, EC 2.6.1.1). Catalysed by aspartate aminotransferase: LF599_16095; aspartate aminotransferase: LF599_15590.
L-Cysteine <=> Mercaptopyruvate. L-Cysteine + 2-Oxoglutarate <=> Mercaptopyruvate + Glutamate (R00896, EC 2.6.1.1). Catalysed by aspartate aminotransferase: LF599_16095; aspartate aminotransferase: LF599_15590.
L-Cysteate <=> 3-Sulfopyruvate. L-Cysteate + 2-Oxoglutarate <=> 3-Sulfopyruvate + L-Glutamate (R02433, EC 2.6.1.1). Catalysed by aspartate aminotransferase: LF599_16095; aspartate aminotransferase: LF599_15590.
L-Cysteine <=> D-Cysteine (R00903, EC 5.1.1.10). Catalysed by amino-acid racemase: LF599_12400.
L-Serine => Dehydroalanine. L-Serine <=> Dehydroalanine + H2O (R00590, EC 4.3.1.17). Catalysed by L-serine dehydratase: LF599_04070, LF599_07120.
3-Phosphonooxypyruvate <=> 3-Phospho-D-glycerate. 3-Phospho-D-glycerate + NAD+ <=> 3-Phosphonooxypyruvate + NADH + H+ (R01513, EC 1.1.1.95). Catalysed by D-3-phosphoglycerate dehydrogenase / 2-oxoglutarate reductase: LF599_12690.
O-Phospho-L-serine => L-Cysteine. O-Phospho-L-serine + Hydrogen sulfide <=> L-Cysteine + Orthophosphate (R07274, EC 2.5.1.47). Catalysed by cysteine synthase: cysK, LF599_14070.

The pathway described above: Cysteine and methionine metabolism - Pseudodesulfovibrio thermohalotolerans
KEGG pathway pthe00270
Class: Metabolism > Amino acid metabolism

Cysteine and methionine are sulfur-containing amino acids. Cysteine is synthesized from serine through different pathways in different organism groups. In bacteria and plants, cysteine is converted from serine (via acetylserine) by transfer of hydrogen sulfide. In animals, methionine-derived homocysteine is used as sulfur source and its condensation product with serine (cystathionine) is converted to cysteine. Cysteine is metabolized to pyruvate in multiple routes. Methionine is an essential amino acid, which animals cannot synthesize. In bacteria and plants, methionine is synthesized from aspartate. S-Adenosylmethionine (SAM), synthesized from methionine and ATP, is a methyl group donor in many important transfer reactions including DNA methylation for regulation of gene expression. SAM may also be used to regenerate methionine in the methionine salvage pathway.

## Modules complete in this genome
Cysteine biosynthesis, serine => cysteine (M00021)
